3-deoxy-D-manno-octulosonate biosynthesis in Mariprofundus erugo

Class: Carbohydrate biosynthesis. Proteins placed by automatic annotation (unreviewed entries).

Sub-pathway: 3-deoxy-D-manno-octulosonate from D-ribulose 5-phosphate
Step 2 of 3: 3-deoxy-8-phosphooctulonate synthase (EC 2.5.1.55). Genes: kdsA (FEF65_00340, A0A5R9GXZ7)
  D-arabinose 5-phosphate + phosphoenolpyruvate + H2O = 3-deoxy-alpha-D-manno-2-octulosonate-8-phosphate + phosphate [RHEA:14053]
